Galactose metabolism in Acidiphilium cryptum JF-5

Class: Carbohydrate metabolism. Proteins placed by automatic annotation (unreviewed entries).

Member: UDP-glucose 4-epimerase (EC 5.1.3.2). Genes: Acry_0024 (A5FUH1)
  UDP-alpha-D-glucose = UDP-alpha-D-galactose [RHEA:22168]
